Hexose metabolism in Varroa destructor

Class: Carbohydrate metabolism. Proteins placed by automatic annotation (unreviewed entries).

Member: hexokinase (EC 2.7.1.1); glucokinase (EC 2.7.1.2). Genes: LOC111248353 (A0A7M7JUI2)
  D-glucose + ATP = D-glucose 6-phosphate + ADP + H(+) [RHEA:17825]
  a D-hexose + ATP = a D-hexose 6-phosphate + ADP + H(+) [RHEA:22740]
  D-fructose + ATP = D-fructose 6-phosphate + ADP + H(+) [RHEA:16125]
Member: hexokinase (EC 2.7.1.1); glucokinase (EC 2.7.1.2). Genes: LOC111253817 (A0A7M7KNH8)
  D-glucose + ATP = D-glucose 6-phosphate + ADP + H(+) [RHEA:17825]
  a D-hexose + ATP = a D-hexose 6-phosphate + ADP + H(+) [RHEA:22740]
  D-fructose + ATP = D-fructose 6-phosphate + ADP + H(+) [RHEA:16125]
  D-mannose + ATP = D-mannose 6-phosphate + ADP + H(+) [RHEA:11028]
